Organism: Prasinoderma coloniale
Source: MapMan bin assignment (PLAZA 5.0)

Inositol synthase (1):
PRCOL_00006915

Inositol glucuronosyltransferase (2):
PRCOL_00003452, PRCOL_00006236

Mannosyltransferase (1):
PRCOL_00005734

MapMan bin: Lipid metabolism > sphingolipid biosynthesis > glycosylinositol phosphorylceramide (GIPC) biosynthesis
Identifier: 5.4.14
Parent bin: Lipid metabolism > sphingolipid biosynthesis
Child terms with annotated genes: Lipid metabolism > sphingolipid biosynthesis > glycosylinositol phosphorylceramide (GIPC) biosynthesis > inositol phosphorylceramide synthase (IPCS) (1); Lipid metabolism > sphingolipid biosynthesis > glycosylinositol phosphorylceramide (GIPC) biosynthesis > inositol phosphorylceramide glucuronosyltransferase (IPUT1) (2); Lipid metabolism > sphingolipid biosynthesis > glycosylinositol phosphorylceramide (GIPC) biosynthesis > GIPC mannosyltransferase (GMT1) (1)
